A KEGG organism pathway
Organism: Bactrocera oleae (olive fruit fly) (Eukaryotes > Animals > Insects > Diptera)
Projected from a reference pathway through KEGG orthologs, so not all of it need apply to this organism.

[Interactions and regulation (reference wiring, genes placed by orthology)]
- The complex of InR + 106617457 [INS] group (106617457 [INS], 106617580 [INS], 106617597 [INS], 106617599 [INS]) activates 118680929 [IRS1] group (118680929 [IRS1], 138856089 [IRS1], 138856225 [IRS1], 138856429 [IRS1]).
- The complex of InR + 106617457 [INS] group indirectly activates Ras85D/Ras64B.
- 118680929 [IRS1] group activates Pi3K92E/Pi3K21B.
- Pi3K92E/Pi3K21B activates Phosphatidylinositol-3,4,5-trisphosphate by phosphorylation.
- Phosphatidylinositol-3,4,5-trisphosphate activates Pdk1.
- Pdk1 activates Akt by phosphorylation.
- Akt inhibits the complex of gig + Tsc1 by phosphorylation.
- The complex of gig + Tsc1 inhibits Rheb.
- Rheb activates the complex of raptor + mTor + Lst8.
- The complex of raptor + mTor + Lst8 activates Tap42 and S6k.
- The complex of raptor + mTor + Lst8 inhibits Atg1 and Atg13 by phosphorylation.
- S6k indirectly inhibits 118680929 [IRS1] group.
- Tap42 activates mts.
- mts inhibits Atg1 by dephosphorylation.
- Atg1 activates Atg2, Atg17 and Atg13 by phosphorylation.
- Atg1 binds Atg101.
- Atg13 activates Atg9.
- Atg13 binds Atg17 and Atg101.
- Atg2 binds Atg18a/Atg18b/106617748 [WDR45].
- Ras85D/Ras64B indirectly activates Pdk1.
- Dsor1 activates rl by phosphorylation.
- rl activates the complex of gig + Tsc1 by phosphorylation.
- raptor binds mTor.
- Rab8/Rab39 binds GDP.
- Rab8/Rab39 binds GTP.
- sima indirectly activates BNIP3.
- BNIP3 inhibits Rheb.
- The complex of RagA-B + RagC-D activates the complex of raptor + mTor + Lst8.
- Lst8 binds mTor.
- 1-Phosphatidyl-1D-myo-inositol 3-phosphate activates Atg18a/Atg18b/106617748 [WDR45].

[Genes]
- 106617457: insulin [K04526]
- 106617580: LIRP [K04526]
- 106617597: probable insulin-like peptide 1 [K04526]
- 106617599: probable insulin-like peptide 5 [K04526]
- InR (106616531): insulin-like receptor [K05087; EC 2.7.10.1]
- 118680929: insulin receptor substrate 1-like [K16172]
- 138856089: insulin receptor substrate 1-like [K16172]
- 138856225: insulin receptor substrate 1-like [K16172]
- 138856429: insulin receptor substrate 1-like [K16172]
- Pi3K92E (106616167): phosphatidylinositol 4,5-bisphosphate 3-kinase catalytic subunit delta isoform [K00922; EC 2.7.1.153]
- Pi3K21B (106614981): phosphatidylinositol 3-kinase regulatory subunit gamma [K02649]
- Pdk1 (106619258): 3-phosphoinositide-dependent protein kinase 1 isoform X1 [K06276; EC 2.7.11.1]
- Akt (106618341): RAC serine/threonine-protein kinase [K04456; EC 2.7.11.1]
- Ras85D (106618101): ras-like protein 1 [K07827]
- Ras64B (106624053): ras-like protein 2 [K07830]
- Dsor1 (106616301): dual specificity mitogen-activated protein kinase kinase dSOR1 isoform X1 [K04368; EC 2.7.12.2]
- rl (106617829): mitogen-activated protein kinase ERK-A [K04371; EC 2.7.11.24]
- sima (106616256): uncharacterized protein sima isoform X2 [K08268]
- gig (106621069): tuberin [K07207]
- Tsc1 (106619604): hamartin [K07206]
- BNIP3 (106614901): BCL2/adenovirus E1B 19 kDa protein-interacting protein 3 isoform X1 [K15464]
- Rheb (106616788): GTP-binding protein Rheb homolog [K07208]
- raptor (118679689): regulatory-associated protein of mTOR [K07204]
- mTor (106615611): serine/threonine-protein kinase mTor [K07203; EC 2.7.11.1]
- Lst8 (106627072): protein LST8 homolog [K08266]
- S6k (106618482): ribosomal protein S6 kinase beta-2 [K04688; EC 2.7.11.1]
- Tap42 (106617287): immunoglobulin-binding protein 1 [K17606]
- mts (106614976): serine/threonine-protein phosphatase PP2A [K04382; EC 3.1.3.16]
- Atg1 (106621066): serine/threonine-protein kinase unc-51 isoform X1 [K08269; EC 2.7.11.1]
- Atg13 (106616186): autophagy-related protein 13 homolog [K08331]
- Atg101 (138855578): autophagy-related protein 101-like [K19730]
- Atg17 (106618090): RB1-inducible coiled-coil protein 1 [K17589]
- Atg2 (106620807): autophagy-related protein 2 homolog [K17906]
- Atg18a (106621095): WD repeat domain phosphoinositide-interacting protein 2 isoform X3 [K17908]
- Atg18b (106624682): WD repeat domain phosphoinositide-interacting protein 2 isoform X1 [K17908]
- 106617748: WD repeat domain phosphoinositide-interacting protein 3 isoform X1 [K22991]
- Atg9 (106622651): autophagy-related protein 9A isoform X1 [K17907]
- Rab8 (106620451): ras-related protein Rab-8A [K07901]
- Rab39 (106627028): ras-related protein rab-39 [K07925]
- IKKepsilon (106622227): serine/threonine-protein kinase TBK1 [K05410; EC 2.7.11.10]
- Rab1 (106617247): ras-related protein Rab-1A [K07874]
- RagA-B (106616659): ras-related GTP-binding protein [K16185]
- RagC-D (106620793): ras-related GTP-binding protein [K16186]

Name of this pathway: Autophagy - animal - Bactrocera oleae (olive fruit fly)
KEGG pathway bod04140
Class: Cellular Processes > Transport and catabolism
